Sulfur metabolism - Apodemus sylvaticus (European woodmouse)
KEGG pathway asyl00920
Organism: Apodemus sylvaticus (European woodmouse) (Eukaryotes > Animals > Mammals > Rodents)
Derived from the reference map by orthology, which does not show that the pathway is active here.
Class: Metabolism > Energy metabolism

[Reactions]
- Sulfate <=> Adenylyl sulfate. ATP + Sulfate <=> Diphosphate + Adenylyl sulfate (R00529, EC 2.7.7.4). Catalysed by 3'-phosphoadenosine 5'-phosphosulfate synthase: Papss1 (127682682), Papss2 (127688464).
- Adenylyl sulfate => 3'-Phosphoadenylyl sulfate. ATP + Adenylyl sulfate <=> ADP + 3'-Phosphoadenylyl sulfate (R00509, EC 2.7.1.25). Catalysed by 3'-phosphoadenosine 5'-phosphosulfate synthase: Papss1, Papss2.
- 3'-Phosphoadenylyl sulfate => Adenylyl sulfate. 3'-Phosphoadenylyl sulfate + H2O <=> Adenylyl sulfate + Orthophosphate (R00508, EC 3.1.3.7). Catalysed by 3'(2'), 5'-bisphosphate nucleotidase: Bpnt1 (127697402); Golgi-resident PAP phosphatase: Bpnt2 (127680522).
- Sulfite => Sulfate. Sulfite + Oxygen + H2O <=> Sulfate + Hydrogen peroxide (R00533, EC 1.8.3.1). Catalysed by sulfite oxidase: Suox (127671064).
- Hydrogen sulfide => S-Sulfanylglutathione. Hydrogen sulfide + Glutathione + Quinone <=> S-Sulfanylglutathione + Hydroquinone (R11929, EC 1.8.5.8). Catalysed by eukaryotic sulfide quinone oxidoreductase: Sqor (127685832).
- S-Sulfanylglutathione => Sulfite. S-Sulfanylglutathione + Oxygen + H2O <=> Glutathione + Sulfite (R08678, EC 1.13.11.18). Catalysed by sulfur dioxygenase: Ethe1 (127673607).
- Methanethiol => Hydrogen sulfide. Methanethiol + Oxygen + H2O <=> Hydrogen sulfide + Formaldehyde + Hydrogen peroxide (R01851, EC 1.8.3.4). Catalysed by methanethiol oxidase: Selenbp1 (127683016).
- Thiosulfate => Sulfite. Thiosulfate + Cyanide ion <=> Sulfite + Thiocyanate (R01931, EC 2.8.1.1). Catalysed by thiosulfate/3-mercaptopyruvate sulfurtransferase: Mpst (127667628), Tst (127667630).
